Cobalamine/B12 biosynthesis in Mucilaginibacter gotjawali SA3-7

Genome GCF_002355435.1 (Bacteroidota); 2 of 24 orthologous groups present.

- CysG, Uroporphyrinogen-III C-methyltransferase (COG0007; EC 2.1.1.107): MgSA37_RS13625 (WP_096352646.1, 262 aa), MgSA37_RS19000 (WP_096354142.1, 242 aa)
- PduO, Cob(II)alamin adenosyltransferase (COG2096; EC 2.5.1.17): MgSA37_RS16480 (WP_096353437.1, 182 aa)
Not found in this genome: CobF (COG2243), CobJ (COG1010), CobM (COG2875), CobK (COG2099), CobL (COG2241), CobL (COG2242), CobH (COG2082), CobB (COG1797), CobN (COG1429), CobT2 (COG4547), BtuR (COG2109), CobQ (COG1492), CbiB (COG1270), CobY (COG2266), CobU (COG2087), CobS (COG0368), CbiK (COG4822), SirB (COG2138), CbiG (COG2073), CbiD (COG1903), CobT (COG2038), CbiZ (COG1865)
